Mycolic acid biosynthesis - Liquorilactobacillus nagelii
KEGG pathway lng00074
Organism: Liquorilactobacillus nagelii (Prokaryotes > Bacteria > Bacilli > Liquorilactobacillus)
Derived from the reference map by orthology, which does not show that the pathway is active here.
Class: Metabolism > Lipid metabolism

Reactions
- Malonyl-CoA + Acyl-carrier protein => Malonyl-[acyl-carrier protein]. Malonyl-CoA + Acyl-carrier protein <=> CoA + Malonyl-[acyl-carrier protein] (R01626, EC 2.3.1.39). Catalysed by [acyl-carrier-protein] S-malonyltransferase: BSQ50_02945.
- Apo-[acyl-carrier protein] => Acyl-carrier protein. CoA + Apo-[acyl-carrier protein] <=> Adenosine 3',5'-bisphosphate + Acyl-carrier protein (R01625, EC 2.7.8.7). Catalysed by holo-[acyl-carrier protein] synthase: BSQ50_01930.

Other genes on the map
- BSQ50_02940: acyl carrier protein [K02078]
- BSQ50_07210: acyl carrier protein [K02078]
